Organism: Pterocles gutturalis. Proteins placed by automatic annotation (unreviewed entries).

Member. Genes: N339_02331 (A0A093CIF8)
  (9Z,12Z)-octadecadienoate + AH2 + O2 = (13S)-hydroxy-(9Z,11E)-octadecadienoate + A + H2O [RHEA:75451]
  (9Z,12Z)-octadecadienoate + AH2 + O2 = (13R)-hydroxy-(9Z,11E)-octadecadienoate + A + H2O [RHEA:75455]
  (9Z,12Z)-octadecadienoate + AH2 + O2 = (9S)-hydroxy-(10E,12Z)-octadecadienoate + A + H2O [RHEA:75459]
  (9Z,12Z)-octadecadienoate + AH2 + O2 = (9R)-hydroxy-(10E,12Z)-octadecadienoate + A + H2O [RHEA:75447]

Pathway: prostaglandin biosynthesis (lipid metabolism) in Pterocles gutturalis.
